Organism: Solanum lycopersicum
Source: MapMan bin assignment (MapMan store resource 539)

Component (1):
- Solyc02g086780

Component (1):
LOC101246538

MapMan bin: Protein homeostasis > ubiquitin-proteasome system > 26S proteasome > 20S core particle > assembly > PAC3-PAC4 assembly chaperone dimer
Identifier: 19.2.5.1.3.2
Parent bin: Protein homeostasis > ubiquitin-proteasome system > 26S proteasome > 20S core particle > assembly
Child terms with annotated genes: Protein homeostasis > ubiquitin-proteasome system > 26S proteasome > 20S core particle > assembly > PAC3-PAC4 assembly chaperone dimer > component PAC3 (1); Protein homeostasis > ubiquitin-proteasome system > 26S proteasome > 20S core particle > assembly > PAC3-PAC4 assembly chaperone dimer > component PAC4 (1)
